Organism: Streptomyces reniochalinae. Proteins placed by automatic annotation (unreviewed entries).

Sub-pathway: malonyl-CoA from acetyl-CoA
Step 1 of 1: acetyl-CoA carboxytransferase (EC 2.1.3.15). Genes: DQ392_19755 (A0A367EG80)
  N(6)-carboxybiotinyl-L-lysyl-[protein] + acetyl-CoA = N(6)-biotinyl-L-lysyl-[protein] + malonyl-CoA [RHEA:54728]

Pathway: malonyl-CoA biosynthesis (lipid metabolism) in Streptomyces reniochalinae.
